Purine salvage in Luteithermobacter gelatinilyticus MEBiC09520

Genome GCF_005849285.1 (Alphaproteobacteria); 2 of 5 orthologous groups present.

- XapA, Purine nucleoside phosphorylase (COG0005; EC 2.4.2.1): FE788_RS08805 (WP_138380288.1, 306 aa)
  (1) a purine D-ribonucleoside + phosphate = a purine nucleobase + alpha-D-ribose 1-phosphate. (2) a purine 2'-deoxy-D-ribonucleoside + phosphate = a purine nucleobase + 2-deoxy-alpha-D-ribose 1-phosphate
- Apt, Adenine/guanine phosphoribosyltransferases (COG0503; EC 2.4.2.7): FE788_RS08800 (WP_138380287.1, 176 aa)
  AMP + diphosphate = 5-phospho-alpha-D-ribose 1-diphosphate + adenine
Not found in this genome: DeoD (COG0813), HptA (COG0634), Hpt1 (COG2236)
